One subsystem of EMBL GEMs Bacillus acidiceler DSM 18954, a genome-scale metabolic model of Bacillus acidiceler DSM 18954: 6 reactions and 4 genes.
The model file names no subsystems; reactions are grouped by the subsystem or pathway that their identifiers have in BiGG, VMH, KEGG or MetaCyc, so a group may be only a fragment of its pathway.

1. AICART2, EC 6.3.4.23
   5-Amino-1-(5-Phospho-D-ribosyl)imidazole-4-carboxamide + ATP + Formate → ADP + 5-Formamido-1-(5-phospho-D-ribosyl)imidazole-4-carboxamide + Phosphate  (cytosol)

2. Allantoin transport in via proton symport
   Allantoin [extracellular space] + H+ [extracellular space] ⇌ Allantoin [cytosol] + H+ [cytosol]

3. Deoxyadenosine kinase, EC 2.7.1.76
   ATP + Deoxyadenosine → ADP + DAMP + H+  (cytosol)
   Genes: B6K90_RS23040

4. Deoxyguanosine kinase, EC 2.7.1.113, 2.7.1.145, 2.7.1.74
   ATP + Deoxyguanosine → ADP + DGMP + H+  (cytosol)
   Genes: B6K90_RS23045

5. Gnnuc, EC 3.2.2.8
   Guanosine + H2O → Guanine + D-Ribose  (cytosol)
   Genes: B6K90_RS05235

6. Nucleoside diphosphate kinase  ATPIDP, EC 2.7.4.6
   ATP + IDP → ADP + ITP  (cytosol)
   Genes: ndk

Subsystem: Purine metabolism